# Aeromonas veronii A603020

Carbohydrate-active enzymes of this genome, by CAZy family (locus or protein name [GenBank protein]).
Taxonomy ID: 654
Lineage: cellular organisms; Bacteria; Pseudomonadati; Pseudomonadota; Gammaproteobacteria; Aeromonadales; Aeromonadaceae; Aeromonas
Glycoside Hydrolases (GH) in 46 proteins; GlycosylTransferases (GT) in 39 proteins; Carbohydrate Esterases (CE) in 3 proteins; Auxiliary Activitys (AA) in 1 proteins; Carbohydrate-Binding Modules (CBM) in 23 proteins

GH1
  ACPYOW_08820 [XYO13998.1]
  ACPYOW_14630 [XYO11319.1]
GH2
  ACPYOW_00590 [XYO12496.1]
  ACPYOW_19655 (EbgA) [XYO12248.1]
GH4
  ACPYOW_13875 [XYO11176.1]
  ACPYOW_14645 [XYO11322.1]
GH9
  ACPYOW_05535 [XYO13383.1]
GH13
  ACPYOW_02470 [XYO12829.1]
  ACPYOW_18135 (TreC) [XYO11968.1]
  ACPYOW_05205 [XYO13330.1]
  ACPYOW_15045 [XYO11400.1]
  ACPYOW_10625 [XYO10581.1]
GH18+CBM5+CBM5
  ACPYOW_04495 [XYO13198.1]
  ACPYOW_04485 [XYO13196.1]
GH18+CBM5+CBM73
  ACPYOW_20175 [XYO12339.1]
GH19+CBM5
  ACPYOW_09740 [XYO14172.1]
GH20
  ACPYOW_13450 [XYO11095.1]
  ACPYOW_05525 [XYO13381.1]
GH23
  ACPYOW_16330 [XYO11649.1]
  ACPYOW_13305 [XYO11069.1]
  ACPYOW_18770 [XYO12083.1]
  ACPYOW_02960 (MltC) [XYO12923.1]
  ACPYOW_06555 [XYO13573.1]
  ACPYOW_08225 (MltF) [XYO13886.1]
GH23+CBM50+CBM50+CBM50
  ACPYOW_06680 [XYO13595.1]
GH32
  ACPYOW_13830 [XYO11168.1]
GH36
  ACPYOW_09445 [XYO14117.1]
GH38
  ACPYOW_11810 (MngB) [XYO10794.1]
GH73
  ACPYOW_13095 (FlgJ) [XYO11029.1]
GH77
  ACPYOW_03375 (MalQ) [XYO12992.1]
GH84
  ACPYOW_13680 [XYO11139.1]
GH92
  ACPYOW_06925 [XYO13639.1]
  ACPYOW_06940 [XYO13642.1]
  ACPYOW_06930 [XYO13640.1]
  ACPYOW_06935 [XYO13641.1]
GH102
  ACPYOW_10660 (MltA) [XYO10587.1]
GH103
  ACPYOW_04720 (MltB) [XYO13236.1]
  ACPYOW_13390 (MltB) [XYO11083.1]
GHnc
  ACPYOW_17375 [XYO11835.1]
GT1
  ACPYOW_16860 [XYO11744.1]
GT2
  ACPYOW_19815 [XYO12274.1]
  ACPYOW_15030 [XYO11397.1]
  ACPYOW_09145 [XYO14060.1]
  ACPYOW_13960 [XYO11193.1]
GT4
  ACPYOW_14005 [XYO11201.1]
  ACPYOW_09150 [XYO14061.1]
  ACPYOW_09215 [XYO14074.1]
  ACPYOW_00385 [XYO12459.1]
  ACPYOW_13955 [XYO11192.1]
  ACPYOW_09135 [XYO14058.1]
  ACPYOW_13950 [XYO11191.1]
  ACPYOW_14020 [XYO11204.1]
  ACPYOW_09220 [XYO14075.1]
GT4+CE4
  ACPYOW_00365 [XYO12455.1]
GT5
  ACPYOW_18005 (GlgA) [XYO11953.1]
GT9
  ACPYOW_19820 [XYO12275.1]
  ACPYOW_19810 (WaaF) [XYO12273.1]
  ACPYOW_00375 [XYO12457.1]
  ACPYOW_00175 [XYO12422.1]
GT19
  ACPYOW_15320 (LpxB) [XYO11454.1]
GT25
  ACPYOW_13970 (fragment) [XYO11195.1]
GT28
  ACPYOW_01850 (MurG) [XYO12722.1]
GT30
  ACPYOW_19805 (WaaA) [XYO12272.1]
GT35
  ACPYOW_08855 [XYO14004.1]
GT51
  ACPYOW_03530 (MrcB) [XYO13022.1]
  ACPYOW_20035 (fragment) [XYO12312.1]
  ACPYOW_07330 (PbpC) [XYO13716.1]
  ACPYOW_05090 [XYO13307.1]
  ACPYOW_11065 (MtgA) [XYO10664.1]
  ACPYOW_08960 [XYO14025.1]
GT104
  ACPYOW_04920 (EarP) [XYO13274.1]
GT119
  ACPYOW_04725 (RodA) [XYO13237.1]
  ACPYOW_01845 (FtsW) [XYO12721.1]
GT121
  ACPYOW_09210 [XYO14073.1]
  ACPYOW_00370 [XYO12456.1]
GTnc
  ACPYOW_09195 [XYO14070.1]
  ACPYOW_07410 [XYO13732.1]
  ACPYOW_15040 [XYO11399.1]
CE9
  ACPYOW_13465 (NagA) [XYO11098.1]
CE11
  ACPYOW_01875 (LpxC) [XYO12727.1]
AA10+CBM73
  ACPYOW_17850 (GbpA) [XYO11922.1]
CBM5+CBM5
  ACPYOW_04500 [XYO13199.1]
CBM5+GH19+CBM73
  ACPYOW_04505 [XYO13200.1]
CBM34+GH13
  ACPYOW_00630 (MalZ) [XYO12504.1]
CBM41+CBM48+GH13
  ACPYOW_17765 (PulA) [XYO11907.1]
CBM48+GH13
  ACPYOW_03370 (GlgB) [XYO12991.1]
  ACPYOW_03365 (GlgX) [XYO12990.1]
  ACPYOW_11435 (GlgX) [XYO10723.1]
CBM50
  ACPYOW_19355 [XYO12188.1]
CBM50+CBM50
  ACPYOW_16595 [XYO11693.1]
  ACPYOW_03875 [XYO13087.1]
CBM73
  ACPYOW_20180 [XYO12340.1]
CBM73+GH18+CBM5
  ACPYOW_04540 [XYO13202.1]
CBMnc
  ACPYOW_00135 [XYO12415.1]